Menaquinone biosynthesis in Commensalibacter melissae AMU001

Genome GCF_003691365.1 (Alphaproteobacteria); 3 of 12 orthologous groups present.

- MenE/FadK, O-succinylbenzoic acid-CoA ligase (COG0318; EC 6.2.1.26): D9V35_RS00745 (WP_122122900.1, 491 aa), D9V35_RS00755 (WP_122122902.1, 681 aa), D9V35_RS08010 (WP_122124052.1, 577 aa)
  2-succinylbenzoate + ATP + CoA = 2-succinylbenzoyl-CoA + AMP + diphosphate
- FadM, 1,4-dihydroxy-2-naphthoyl-CoA hydrolase (COG0824; EC 3.1.2.28): D9V35_RS03335 (WP_162988558.1, 154 aa)
  1,4-dihydroxy-2-naphthoyl-CoA + H2O = 1,4-dihydroxy-2-naphthoate + CoA + H(+)
- MtnN, Futalosine hydrolase (COG0775; EC 3.2.2.26): D9V35_RS08215 (WP_122124084.1, 217 aa)
  futalosine + H2O = dehypoxanthine futalosine + hypoxanthine
Not found in this genome: MenF (COG1169), MenD (COG1165), MenH (COG0596), MenC (COG1441), MenB (COG0447), MenA (COG1575), MqnA (COG1427), Add (COG1816), MqnD (COG2107)
